# Starch and sucrose metabolism - Populus nigra (Lombardy poplar)
KEGG pathway pnz00500
Organism: Populus nigra (Lombardy poplar) (Eukaryotes > Plants > Eudicots > Willow family)
Derived from the reference map by orthology, which does not show that the pathway is active here.
Class: Metabolism > Carbohydrate metabolism

## Glycogen biosynthesis, glucose-1P => glycogen/starch (module M00854, complete in this genome)
(1) D-Glucose 1-phosphate => UDP-glucose. UTP + D-Glucose 1-phosphate <=> Diphosphate + UDP-glucose (R00289, EC 2.7.7.9). Catalysed by UTP--glucose-1-phosphate uridylyltransferase: 133670037, 133671568, 133699615.
(2) UDP-glucose => Amylose. UDP-glucose + Amylose <=> UDP + Amylose (R00292, EC 2.4.1.242). Catalysed by granule-bound starch synthase: 133667995, 133703057.
(3) From the substrate of step 1: D-Glucose 1-phosphate => ADP-glucose. ATP + D-Glucose 1-phosphate <=> Diphosphate + ADP-glucose (R00948, EC 2.7.7.27). Catalysed by glucose-1-phosphate adenylyltransferase: 133672734, 133679532, 133682093, 133682510, 133692504, 133694485, 133698640, 133705881.
(4) ADP-glucose => Amylose. ADP-glucose + Amylose <=> ADP + Amylose (R02421, EC 2.4.1.21, 2.4.1.242). Catalysed by starch synthase: 133671218, 133673593, 133674603, 133675904, 133698642, 133704689; granule-bound starch synthase: 133667995, 133703057.
(5) Amylose <=> Starch (R02110, EC 2.4.1.18). Catalysed by 1,4-alpha-glucan branching enzyme: 133680293, 133687773, 133693551.

## Glycogen degradation, glycogen => glucose-6P (module M00855, partly present)
(1) Starch => D-Glucose 1-phosphate. Starch + Orthophosphate <=> Amylose + D-Glucose 1-phosphate (R02111, EC 2.4.1.1). Catalysed by glycogen phosphorylase: 133679978, 133695824, 133695827, 133696632, 133696634, 133699535, 133699956; 4-alpha-glucanotransferase: 133673528, 133677342, 133689303.
(2) D-Glucose 1-phosphate <=> D-Glucose 6-phosphate (R08639, EC 5.4.2.2). Catalysed by phosphoglucomutase: 133676277, 133678905, 133697448, 133705486.

## Further reactions
  Starch => Maltodextrin. Starch + n H2O <=> (n+1) Maltodextrin (R11261, EC 3.2.1.68). Catalysed by isoamylase: 133674825, 133688019, 133692319, 133692380.
  D-Glucose => D-Glucose 6-phosphate. ATP + D-Glucose <=> ADP + D-Glucose 6-phosphate (R00299, EC 2.7.1.1). Catalysed by hexokinase: 133672380, 133674466, 133679176, 133688397, 133693465.
  alpha,alpha-Trehalose => D-Glucose. alpha,alpha-Trehalose + H2O <=> 2 D-Glucose (R00010, EC 3.2.1.28). Catalysed by alpha,alpha-trehalase: 133689886, 133700676, 133701334.
  D-Glucose 6-phosphate <=> D-Fructose 6-phosphate (R00771, EC 5.3.1.9). Catalysed by glucose-6-phosphate isomerase: 133691888, 133705590.
  UDP-glucose + D-Glucose 6-phosphate => alpha,alpha'-Trehalose 6-phosphate. UDP-glucose + alpha-D-Glucose 6-phosphate <=> UDP + alpha,alpha'-Trehalose 6-phosphate (R02737, EC 2.4.1.15). Catalysed by trehalose 6-phosphate synthase/phosphatase: 133674672, 133674806, 133675205, 133678649, 133690003, 133692959, 133695854, 133698805, 133699142, 133701923, 133703262, 133703537, 133704184.
  alpha,alpha'-Trehalose 6-phosphate => alpha,alpha-Trehalose. alpha,alpha'-Trehalose 6-phosphate + H2O <=> alpha,alpha-Trehalose + Orthophosphate (R02778, EC 3.1.3.12). Catalysed by trehalose 6-phosphate phosphatase: 133672874, 133675045, 133675483, 133677791, 133678712, 133691778, 133692689, 133693882, 133694052, 133700809; trehalose 6-phosphate synthase/phosphatase: 133674672, 133674806, 133675205, 133678649, 133690003, 133692959, 133695854, 133698805, 133699142, 133701923, 133703262, 133703537, 133704184.
  Cellobiose => D-Glucose. Cellobiose + H2O <=> 2 D-Glucose (R00306, EC 3.2.1.21). Catalysed by beta-glucosidase: 133669169, 133678614, 133681103, 133687306, 133690603, 133695449, 133697576, 133697940, 133698148, 133699286, 133701169, 133704724; beta-glucosidase: 133668202, 133668203, 133669177, 133679990, 133680046, 133695460, 133704366, 133705902; beta-glucosidase: 133675891, 133678084, 133689490, 133698855, 133698872.
  Cellulose => Cellodextrin. Cellulose + H2O <=> Cellulose + Cellodextrin (R11307, EC 3.2.1.4). Catalysed by endoglucanase: 133667921, 133673469, 133675268, 133675416, 133678839, 133679497, 133679870, 133681623, 133684866, 133688753, 133692832, 133694307, 133696576, 133699007, 133701026, 133702050, 133704512, 133704611.
  Cellodextrin => Cellobiose + D-Glucose. Cellodextrin + (n-2) H2O <=> (n-2) D-Glucose + Cellobiose (R02887, EC 3.2.1.21). Catalysed by beta-glucosidase: 133669169, 133678614, 133681103, 133687306, 133690603, 133695449, 133697576, 133697940, 133698148, 133699286, 133701169, 133704724; beta-glucosidase: 133668202, 133668203, 133669177, 133679990, 133680046, 133695460, 133704366, 133705902; beta-glucosidase: 133675891, 133678084, 133689490, 133698855, 133698872.
  Cellodextrin <=> Cellobiose (R11308, EC 3.2.1.4). Catalysed by endoglucanase: 133667921, 133673469, 133675268, 133675416, 133678839, 133679497, 133679870, 133681623, 133684866, 133688753, 133692832, 133694307, 133696576, 133699007, 133701026, 133702050, 133704512, 133704611.
  ADP-glucose => D-Glucose 1-phosphate. ADP-glucose + H2O <=> AMP + D-Glucose 1-phosphate (R00951, EC 3.6.1.21). Catalysed by ADP-sugar diphosphatase: 133702166.
  Starch <=> Dextrin + Maltose (R02112, EC 3.2.1.1, 3.2.1.2). Catalysed by alpha-amylase: 133671227, 133690911, 133692534, 133697089; beta-amylase: 133670526, 133674026, 133679127, 133681671, 133690810, 133696731, 133701800, 133701815, 133702232, 133704499.
  Maltose => D-Glucose. Maltose + H2O <=> 2 D-Glucose (R00028, EC 3.2.1.20). Catalysed by alpha-glucosidase: 133688681, 133702901, 133703760.
  Maltose => D-Glucose + Amylose. Amylose + n D-Glucose <=> n Maltose (R05196, EC 2.4.1.25). Catalysed by 4-alpha-glucanotransferase: 133673528, 133677342, 133689303.
  Maltodextrin => Maltose. Maltodextrin + H2O <=> Maltose (R11262, EC 3.2.1.1, 3.2.1.2). Catalysed by alpha-amylase: 133671227, 133690911, 133692534, 133697089; beta-amylase: 133670526, 133674026, 133679127, 133681671, 133690810, 133696731, 133701800, 133701815, 133702232, 133704499.
  UDP-glucose => D-Glucose 1-phosphate. UDP-glucose + H2O <=> UMP + D-Glucose 1-phosphate (R00287, EC 3.6.1.9). Catalysed by ectonucleotide pyrophosphatase/phosphodiesterase family member 1/3: 133674488.
  UDP-glucose => Sucrose 6'-phosphate. UDP-glucose + D-Fructose 6-phosphate <=> UDP + Sucrose 6'-phosphate (R00766, EC 2.4.1.14). Catalysed by sucrose-phosphate synthase: 133669155, 133669733, 133671082, 133674160, 133674740, 133689364.
  Sucrose 6'-phosphate => Sucrose. Sucrose 6'-phosphate + H2O <=> Sucrose + Orthophosphate (R00805, EC 3.1.3.24). Catalysed by sucrose-6-phosphatase: 133677701, 133689680, 133704663.
  Sucrose => D-Glucose + D-Fructose. Sucrose + H2O <=> D-Fructose + D-Glucose (R00801, EC 3.2.1.20, 3.2.1.26). Catalysed by alpha-glucosidase: 133688681, 133702901, 133703760; beta-fructofuranosidase: 133675901, 133676609, 133677115, 133689711, 133700580, 133701965; beta-fructofuranosidase: 133668400, 133669742, 133669766, 133679830, 133690850, 133693467, 133694678, 133697549, 133699713, 133699799, 133705277, 133705635.
  D-Fructose => D-Fructose 6-phosphate. ATP + D-Fructose <=> ADP + D-Fructose 6-phosphate (R00760, EC 2.7.1.1, 2.7.1.4). Catalysed by hexokinase: 133672380, 133674466, 133679176, 133688397, 133693465; fructokinase: 133670744, 133671222, 133673489, 133675060, 133677946, 133698386, 133706219.
  D-Fructose + UDP-glucose => Sucrose. UDP-glucose + D-Fructose <=> UDP + Sucrose (R00806, EC 2.4.1.13). Catalysed by sucrose synthase: 133670605, 133674383, 133675412, 133678231, 133690187, 133691452, 133698331.
  Sucrose 6-phosphate => D-Fructose + D-Glucose 6-phosphate. Sucrose 6-phosphate + H2O <=> D-Fructose + D-Glucose 6-phosphate (R03921, EC 3.2.1.26). Catalysed by beta-fructofuranosidase: 133675901, 133676609, 133677115, 133689711, 133700580, 133701965; beta-fructofuranosidase: 133668400, 133669742, 133669766, 133679830, 133690850, 133693467, 133694678, 133697549, 133699713, 133699799, 133705277, 133705635.
  1,3-beta-D-Glucan => D-Glucose. 1,3-beta-D-Glucan + H2O <=> D-Glucose + 1,3-beta-D-Glucan (R00308, EC 3.2.1.39). Catalysed by glucan endo-1,3-beta-glucosidase 1/2/3: 133671397, 133697214, 133698208, 133698540, 133703748, 133705705; glucan endo-1,3-beta-glucosidase 4: 133695597, 133702312; glucan endo-1,3-beta-glucosidase 5/6: 133674114, 133674542, 133689306, 133689681.
  beta-D-Glucoside => D-Glucose. beta-D-Glucoside + H2O <=> D-Glucose + ROH (R03527, EC 3.2.1.21). Catalysed by beta-glucosidase: 133669169, 133678614, 133681103, 133687306, 133690603, 133695449, 133697576, 133697940, 133698148, 133699286, 133701169, 133704724; beta-glucosidase: 133668202, 133668203, 133669177, 133679990, 133680046, 133695460, 133704366, 133705902; beta-glucosidase: 133675891, 133678084, 133689490, 133698855, 133698872.

## Modules complete in this genome
  Glycogen biosynthesis, glucose-1P => glycogen/starch (M00854)
